Organism: Rattus norvegicus (translated from human by orthology)

Regulation collected from pathway and interaction resources:
1. Sirpa acts on [this gene product] [Adhesome, CellPhoneDB, HINT, HPRD, InnateDB, SPIKE, Wang, Wojtowicz2020, connectomeDB2020; PMID 12972543, 16081415, 17070842, 18045614, 18633106, 18657508, 24550402, 33961781, 36080360, 16291597, 9872987, 16189514, 10572074, 23602662]
2. Thbs1 activates [this gene product] [CellChatDB, CellTalkDB, Fantom5, Guide2Pharma, HPMR, HPRD, Ramilowski2015, STRING, UniProt, Wang, connectomeDB2020, iTALK; PMID 11980922, 10397731, 15842360, 8550562, 9169439]
3. Ptk2 acts on [this gene product] [Adhesome, HPRD, PhosphoPoint, SPIKE; PMID 9169439, 16189514]
4. A6HH79 acts on [this gene product] [CellTalkDB; PMID 32103204]
5. Col4a1 acts on [this gene product] [CellTalkDB, Fantom5, STRING, iTALK; PMID 32196115]
6. Col4a3 acts on [this gene product] [CellTalkDB, Cellinker, Fantom5, Ramilowski2015, STRING, connectomeDB2020, iTALK; PMID 10493512]
7. Col4a4 acts on [this gene product] [CellTalkDB, Fantom5, STRING, iTALK; PMID 32196115]
8. Col4a5 acts on [this gene product] [CellTalkDB, Fantom5, STRING, iTALK; PMID 32196115]
9. Col4a6 acts on [this gene product] [CellTalkDB, Fantom5, STRING, iTALK; PMID 32196115]
10. Comp activates [this gene product] [CellChatDB, KEGG, Wang, connectomeDB2020; PMID 20033473]
11. Myc (Myc proto-oncogene protein) activates [this gene product] [SPIKE; PMID 17093053]
12. Spi1 acts on [this gene product] [SPIKE; PMID 10542290]
13. Thbs2 activates [this gene product] [CellChatDB, CellTalkDB, Fantom5, HPMR, Ramilowski2015, SIGNOR, UniProt, Wang, connectomeDB2020, iTALK; PMID 8550562]
14. Vtn acts on [this gene product] [CellTalkDB, Fantom5, STRING, iTALK; PMID 32196115]
15. Signalling regulators without a cited paper, each activates [this gene product]: A0A8I6G4F0, Thbs4 [CellChatDB, Wang]; Cd40lg, Nrf1 [Wang]; Scn8a [KEGG]
16. Nrf1 induces transcription of [this gene product] [ExTRI, NTNU.Curated; PMID 14747477, 15992771, 24250222]
17. Transcription factors without a cited paper, each regulates transcription of [this gene product]: Spi1 [TFe, DoRothEA confidence A]
18. Binding partners, no direction known: A6I6S6 [HPRD, SPIKE; PMID 11331301, 16189514]; A6JJ60 [HPRD, SPIKE; PMID 12393442, 8563755, 16189514]; Gnai1 [HPRD, SPIKE; PMID 11306274, 16189514]; Itga2 [Adhesome, HINT, MPPI, Wang; PMID 9529384, 10397731]; Itga5 [Adhesome, Wang; PMID 2277087]; Itgav [Adhesome, HPRD, Wang; PMID 10545994]; Itgb1 [Adhesome, HINT, MPPI, Wang; PMID 10397731, 10891456, 11264185, 2277087, 9529384]

Target: Cd47
Identifier: A0A0G2JTH4